Lipid metabolism > glycerolipid biosynthesis > phosphatidylserine
Fragaria vesca, MapMan bin assignment (PLAZA 5.0)

Identifier: 5.2.6
Parent bin: Lipid metabolism > glycerolipid biosynthesis
Child terms with annotated genes: Lipid metabolism > glycerolipid biosynthesis > phosphatidylserine > base-exchange pathway (1)

Lipid metabolism > glycerolipid biosynthesis > phosphatidylserine > base-exchange pathway (1):
- FvH4_4g26430
